One subsystem of EMBL GEMs Meiothermus rufus DSM 22234, a genome-scale metabolic model of Meiothermus rufus DSM 22234: 6 reactions and 4 genes.
The model file names no subsystems; reactions are grouped by the subsystem or pathway that their identifiers have in BiGG, VMH, KEGG or MetaCyc, so a group may be only a fragment of its pathway.

- 3-Dehydroshikimate -> H2O + 3,4-Dihydroxybenzoate in the cytosol. Dehydroshikimate dehydratase (EC 4.2.1.118), encoded by WP_051195705.1.
- O2 + 3,4-Dihydroxybenzoate -> 2 H+ + Cis,cis-Butadiene-1,2,4-tricarboxylate in the cytosol. Protocatechuate 3 4 dioxygenase (EC 1.13.11.3), no gene assigned.
- H+ + Cis,cis-Butadiene-1,2,4-tricarboxylate -> 4-Carboxymuconolactone in the cytosol. MUCCY kt (EC 5.5.1.2), no gene assigned.
- H+ + 4-Carboxymuconolactone -> CO2 + 5-Oxo-4,5-dihydrofuran-2-acetate in the cytosol. 4CMLCL kt (EC 4.1.1.44), encoded by WP_027882032.1.
- H2O + 5-Oxo-4,5-dihydrofuran-2-acetate -> H+ + 3-Oxoadipate in the cytosol. 3-oxoadipate enol-lactone hydrolase (EC 3.1.1.24), encoded by WP_027881716.1 or WP_027881962.1.
- Succinyl-CoA + 3-Oxoadipate -> 3-Oxoadipyl-CoA + Succinate in the cytosol. 3-oxoadipate CoA-transferase (EC 2.8.3.6), no gene assigned.

Genes: WP_027882032.1, WP_051195705.1, WP_027881716.1, WP_027881962.1

Subsystem: Aromatic Compounds Degradation, B Ketoadipate pathway